Prephenate biosynthesis in Parasporobacterium paucivorans DSM 15970

Class: Metabolic intermediate biosynthesis. Proteins placed by automatic annotation (unreviewed entries).

Sub-pathway: prephenate from chorismate
Step 1 of 1: chorismate mutase (EC 5.4.99.5); prephenate dehydratase (EC 4.2.1.51). Genes: SAMN02745691_00769 (A0A1M6DP93)
  chorismate = prephenate [RHEA:13897]
  prephenate + H(+) = 3-phenylpyruvate + CO2 + H2O [RHEA:21648]
